Clusters of the STRING functional association network
Organism: Brevibacterium linens

Mixed, incl. Aminoglycoside phosphotransferase, and 3-hydroxyacyl-CoA dehydratase activity: AOP53073.1, AOP53074.1, AOP53075.1, AOP53076.1, AOP53077.1, AOP55406.1
Mixed, incl. KR domain, and Steroid degradation: AOP51919.1, AOP51950.1, AOP51952.1, AOP52264.1, AOP53348.1, AOP53442.1, AOP54083.1, AOP54170.1, AOP54975.1, AOP55120.1, AOP55121.1, AOP55280.1, AOP55281.1, AOP55291.1, AOP55292.1, AOP55309.1, AOP55310.1, AOP55311.1, AOP55312.1, AOP55313.1
KR domain, and Enoyl-(Acyl carrier protein) reductase: AOP51919.1, AOP51950.1, AOP51952.1, AOP52264.1, AOP53442.1, AOP54083.1, AOP54170.1, AOP54975.1, AOP55120.1, AOP55121.1, AOP55280.1, AOP55281.1
KR domain: AOP52264.1, AOP54083.1, AOP54170.1, AOP54975.1, AOP55120.1, AOP55121.1
Mixed, incl. Steroid degradation, and 3-oxoacyl-[acyl-carrier-protein] synthase activity: AOP55309.1, AOP55310.1, AOP55311.1, AOP55312.1, AOP55313.1
Mixed, incl. Phenylalanine metabolism, and Secondary metabolic process: AOP51856.1, AOP51865.1, AOP51866.1, AOP51867.1, AOP51868.1, AOP51869.1, AOP51870.1, AOP51871.1, AOP51872.1, AOP53111.1, AOP53112.1, AOP53113.1, AOP53114.1, AOP53115.1, AOP53116.1, AOP53117.1, AOP53118.1, AOP55295.1, AOP55296.1, AOP55297.1
Xenobiotic catabolic process, and Phenylalanine metabolism: AOP51856.1, AOP51865.1, AOP51866.1, AOP51867.1, AOP51868.1, AOP51869.1, AOP51870.1, AOP51871.1, AOP51872.1, AOP55295.1, AOP55296.1, AOP55297.1
Xenobiotic catabolic process, and Sterol metabolic process: AOP51868.1, AOP51869.1, AOP51870.1, AOP51871.1, AOP51872.1
Mixed, incl. Acetyl-coenzyme A synthetase N-terminus, and 3-hydroxyacyl-CoA dehydrogenase, NAD binding domain: AOP53113.1, AOP53114.1, AOP53115.1, AOP53116.1, AOP53117.1
Mixed, incl. Fatty acid biosynthetic process, and Biotin carboxylation domain: AOP51817.1, AOP52053.1, AOP52684.1, AOP52685.1, AOP52686.1, AOP52687.1, AOP52688.1, AOP52720.1, AOP52902.1, AOP52903.1, murB, AOP53078.1, AOP53187.1, AOP53188.1, AOP53189.1, AOP53190.1, AOP53250.1, AOP53604.1, acpP, fabH, AOP53607.1, AOP53608.1, AOP53609.1, AOP53610.1, AOP53611.1, AOP53612.1, AOP53703.1, AOP53832.1, AOP53833.1, AOP53888.1, AOP54132.1, AOP54507.1, AOP55486.1
Mixed, incl. Fatty acid biosynthetic process, and Redoxin: AOP51817.1, AOP52720.1, AOP52902.1, AOP52903.1, murB, AOP53078.1, AOP53604.1, acpP, fabH, AOP53607.1, AOP53608.1, AOP53609.1, AOP53610.1, AOP53611.1, AOP53612.1, AOP53832.1, AOP53833.1, AOP54132.1, AOP55486.1
Mixed, incl. Fatty acid biosynthesis, and Redoxin: AOP53604.1, acpP, fabH, AOP53607.1, AOP53608.1, AOP53609.1, AOP53610.1, AOP53611.1, AOP53612.1, AOP53832.1, AOP53833.1
Fatty acid biosynthesis: AOP53604.1, acpP, fabH, AOP53607.1, AOP53832.1
Mixed, incl. N-terminal of MaoC-like dehydratase, and MaoC like domain: AOP52720.1, AOP52902.1, AOP52903.1, murB, AOP55486.1
Mixed, incl. De novo CTP biosynthetic process, and Cytidylyltransferase activity: AOP54269.1, frr, pyrH, tsf, rpsB
Mixed, incl. Biotin carboxylation domain, and Acetyl-CoA carboxylase: AOP52053.1, AOP52684.1, AOP52685.1, AOP52686.1, AOP52687.1, AOP52688.1, AOP53187.1, AOP53188.1, AOP53189.1, AOP53190.1, AOP53250.1, AOP53703.1, AOP53888.1, AOP54507.1
Biotin carboxylation domain, and Acetyl-CoA carboxylase carboxyl transferase, beta subunit: AOP52053.1, AOP53188.1, AOP53250.1, AOP53703.1, AOP53888.1, AOP54507.1
Mixed, incl. Cardiolipin synthase, and D-ala D-ala ligase C-terminus: AOP52684.1, AOP52685.1, AOP52686.1, AOP52687.1, AOP52688.1
Mixed, incl. AMP-binding enzyme, C-terminal domain, and Fusaric acid resistance protein-like: AOP51912.1, AOP51913.1, AOP51914.1, AOP51915.1, AOP51921.1, AOP51922.1, AOP51924.1, AOP51925.1, AOP51926.1, AOP53646.1, AOP55314.1, AOP55315.1
Mixed, incl. 3-Oxoacyl-[acyl-carrier-protein (ACP)] synthase III, and Cytokinesis: AOP51912.1, AOP51913.1, AOP51914.1, AOP51915.1, AOP51921.1, AOP51922.1, AOP51924.1
Mixed, incl. Citrate cycle (TCA cycle), and Cell redox homeostasis: AOP51824.1, AOP51825.1, AOP51826.1, AOP51963.1, AOP51995.1, AOP52126.1, AOP52127.1, AOP52128.1, AOP52129.1, AOP52182.1, AOP52195.1, AOP52240.1, AOP52307.1, AOP52428.1, AOP52550.1, AOP52742.1, AOP52743.1, AOP52744.1, AOP52745.1, AOP52746.1, AOP52747.1, AOP52748.1, AOP52749.1, AOP53247.1, fumC, AOP53262.1, AOP53263.1, AOP53264.1, AOP53364.1, gltA, AOP53428.1, AOP53658.1, lipA, lipB, AOP53678.1, AOP53679.1, AOP53680.1, AOP53709.1, AOP53774.1, AOP53946.1, AOP54010.1, AOP54182.1, AOP54232.1, sucD, sucC, AOP54555.1, AOP54556.1, AOP54557.1, AOP54558.1, AOP54799.1, pckG, AOP55380.1, AOP55381.1, AOP55382.1, AOP55498.1, AOP55535.1, AOP55536.1
Citrate cycle (TCA cycle), and Thioredoxin: AOP51824.1, AOP51825.1, AOP51826.1, AOP51963.1, AOP51995.1, AOP52182.1, AOP52195.1, AOP52240.1, AOP52307.1, AOP52428.1, AOP52550.1, AOP53247.1, fumC, AOP53262.1, AOP53263.1, AOP53264.1, AOP53364.1, gltA, AOP53428.1, AOP53658.1, lipA, lipB, AOP53678.1, AOP53679.1, AOP53680.1, AOP53709.1, AOP53774.1, AOP53946.1, AOP54010.1, AOP54182.1, AOP54232.1, sucD, sucC, AOP54555.1, AOP54556.1, AOP54557.1, AOP54558.1, AOP54799.1, AOP55380.1, AOP55381.1, AOP55382.1, AOP55498.1, AOP55535.1, AOP55536.1
Citrate cycle (TCA cycle), and Thioredoxin: AOP51824.1, AOP51825.1, AOP51826.1, AOP51963.1, AOP51995.1, AOP52182.1, AOP52195.1, AOP52240.1, AOP52428.1, AOP52550.1, AOP53247.1, AOP53364.1, gltA, AOP53428.1, AOP53658.1, lipA, lipB, AOP53678.1, AOP53679.1, AOP53680.1, AOP53774.1, AOP53946.1, AOP54010.1, AOP54182.1, AOP54232.1, sucD, sucC, AOP54555.1, AOP54556.1, AOP54557.1, AOP54558.1, AOP54799.1, AOP55380.1, AOP55381.1, AOP55382.1, AOP55498.1, AOP55535.1, AOP55536.1
Tricarboxylic acid cycle, and FAD-dependent oxidoreductase SdhA/FrdA/AprA: AOP51995.1, AOP52182.1, AOP52195.1, AOP52240.1, AOP52428.1, AOP53364.1, gltA, AOP53428.1, AOP53774.1, AOP53946.1, AOP54010.1, AOP54182.1, AOP54232.1, sucD, sucC, AOP54555.1, AOP54556.1, AOP54557.1, AOP54558.1, AOP54799.1
Tricarboxylic acid cycle, and FAD-dependent oxidoreductase SdhA/FrdA/AprA: AOP51995.1, AOP52182.1, AOP52195.1, AOP52240.1, AOP52428.1, AOP53364.1, gltA, AOP53428.1, AOP54010.1, sucD, sucC, AOP54799.1
Mixed, incl. CoA-ligase, and Dehydrogenase E1 component: AOP51995.1, AOP52182.1, AOP53428.1, sucD, sucC, AOP54799.1
Succinate dehydrogenase/Fumarate reductase transmembrane subunit, and FAD-dependent oxidoreductase SdhA/FrdA/AprA: AOP53946.1, AOP54555.1, AOP54556.1, AOP54557.1, AOP54558.1
tRNA aminoacylation: AOP52073.1, tgt, AOP52675.1, lysS, AOP52823.1, valS, AOP53595.1, mshC, AOP53928.1, pheT, pheS, serS
Pyruvate dehydrogenase activity, and Cell redox homeostasis: AOP51824.1, AOP51825.1, AOP51826.1, AOP51963.1, AOP52550.1, AOP53247.1, AOP53658.1, AOP53679.1, AOP53680.1, AOP55380.1, AOP55381.1, AOP55382.1, AOP55498.1, AOP55535.1, AOP55536.1
Pyruvate dehydrogenase activity, and e3 binding domain: AOP51824.1, AOP51825.1, AOP51826.1, AOP51963.1, AOP53247.1, AOP53679.1, AOP53680.1, AOP55380.1, AOP55381.1, AOP55382.1
e3 binding domain, and Pyruvate dehydrogenase activity: AOP51824.1, AOP51825.1, AOP51826.1, AOP53679.1, AOP53680.1
Aminoacyl-tRNA synthetase, class II, and tRNA synthetases class I (R): AOP52675.1, lysS, valS, AOP53928.1, pheT, pheS, serS
Mixed, incl. Isocitrate lyase/phosphorylmutase, conserved site, and Acyltransferase activity, acyl groups converted into alkyl on transfer: AOP52126.1, AOP52127.1, AOP52128.1, AOP52129.1, AOP52742.1, AOP52743.1, AOP52744.1, AOP52745.1, AOP52746.1, AOP52747.1, AOP52748.1, AOP52749.1, pckG
Propionate metabolic process, and Citrate synthase: AOP52745.1, AOP52746.1, AOP52747.1, AOP52748.1, AOP52749.1
Glyoxylate cycle, and Gluconeogenesis: AOP52126.1, AOP52127.1, AOP52128.1, AOP52129.1, pckG
Mixed, incl. AMP binding, and Transcription regulators MarR/SlyA-like: AOP52756.1, AOP52757.1, AOP52758.1, AOP52986.1, AOP55528.1
Mixed, incl. CoA-transferase activity, and Degradation of aromatic compounds: AOP51954.1, AOP52277.1, AOP52289.1, AOP52290.1, AOP52437.1, AOP52485.1, AOP52486.1, AOP52487.1, AOP52488.1, AOP52489.1, AOP52490.1, AOP52491.1, AOP52492.1, AOP52505.1, AOP52506.1, AOP52507.1, AOP52516.1, AOP52517.1, AOP52518.1, AOP52519.1, AOP52520.1, AOP52521.1, AOP52522.1, AOP52523.1, AOP53157.1, AOP53158.1, AOP53204.1, AOP53205.1, AOP53206.1, AOP53207.1, AOP53208.1, AOP53366.1, AOP54589.1, AOP54884.1, AOP55090.1, AOP55091.1, AOP55092.1, AOP55093.1
Mixed, incl. CoA-transferase activity, and 3,4-dihydroxybenzoate metabolic process: AOP52289.1, AOP52290.1, AOP52437.1, AOP52485.1, AOP52486.1, AOP52487.1, AOP52488.1, AOP52489.1, AOP52490.1, AOP52491.1, AOP52492.1, AOP52505.1, AOP52506.1, AOP52507.1, AOP53157.1, AOP53158.1, AOP53204.1, AOP53205.1, AOP53206.1, AOP53207.1, AOP53208.1, AOP53366.1, AOP55090.1, AOP55091.1, AOP55092.1, AOP55093.1
Mixed, incl. CoA-transferase activity, and 3,4-dihydroxybenzoate metabolic process: AOP52289.1, AOP52290.1, AOP52437.1, AOP52485.1, AOP52486.1, AOP52487.1, AOP52488.1, AOP52489.1, AOP52490.1, AOP52491.1, AOP52492.1, AOP53204.1, AOP53205.1, AOP53206.1, AOP53207.1, AOP53208.1, AOP53366.1, AOP55090.1, AOP55091.1, AOP55092.1, AOP55093.1
Mixed, incl. CoA-transferase activity, and Intradiol ring-cleavage dioxygenase, core: AOP52289.1, AOP52290.1, AOP52437.1, AOP52487.1, AOP52488.1, AOP52489.1, AOP52490.1, AOP52491.1, AOP53204.1, AOP53205.1, AOP53206.1, AOP53207.1, AOP53208.1, AOP53366.1
